LPS core biosynthesis in Neptunicella marina

Class: Bacterial outer membrane biogenesis. Proteins placed by automatic annotation (unreviewed entries).

Member: lipid IVA 3-deoxy-D-manno-octulosonic acid transferase (EC 2.4.99.12). Genes: H8B19_08435 (A0A8J6IU04)
  lipid IVA (E. coli) + CMP-3-deoxy-beta-D-manno-octulosonate = alpha-Kdo-(2->6)-lipid IVA (E. coli) + CMP + H(+) [RHEA:28066]
Member: 3-deoxy-D-manno-octulosonic acid kinase (EC 2.7.1.166). Genes: kdkA (H8B19_08425, A0A8J6IU57)
  an alpha-Kdo-(2->6)-lipid IVA + ATP = a 4-O-phospho-alpha-Kdo-(2->6)-lipid IVA + ADP + H(+) [RHEA:74271]
